Coenzyme A biosynthesis in Ancylobacter novellus DSM 506

Class: Cofactor biosynthesis. Proteins placed by automatic annotation (unreviewed entries).

Sub-pathway: CoA from (R)-pantothenate
Step 1 of 5: pantothenate kinase (EC 2.7.1.33). Genes: coaA (Snov_3832, D6ZYY3)
  (R)-pantothenate + ATP = (R)-4'-phosphopantothenate + ADP + H(+) [RHEA:16373]
Step 3 of 5: phosphopantothenoylcysteine decarboxylase (EC 4.1.1.36); phosphopantothenate--cysteine ligase (CTP) (EC 6.3.2.5). Genes: coaBC (Snov_0296, D7A214)
  N-[(R)-4-phosphopantothenoyl]-L-cysteine + H(+) = (R)-4'-phosphopantetheine + CO2 [RHEA:16793]
  (R)-4'-phosphopantothenate + L-cysteine + CTP = N-[(R)-4-phosphopantothenoyl]-L-cysteine + CMP + diphosphate + H(+) [RHEA:19397]
Step 4 of 5: pantetheine-phosphate adenylyltransferase (EC 2.7.7.3). Genes: coaD (Snov_1681, D7AAI3)
  (R)-4'-phosphopantetheine + ATP + H(+) = 3'-dephospho-CoA + diphosphate [RHEA:19801]
Step 5 of 5: dephospho-CoA kinase (EC 2.7.1.24). Genes: coaE (Snov_3815, D6ZYW6)
  3'-dephospho-CoA + ATP = ADP + CoA + H(+) [RHEA:18245]
